Tryptophan metabolism in Arachnia rubra
Subsystem of 1547448.3 (emmamglass/ProbioticsAndWomensHealth), a genome-scale metabolic model of Arachnia rubra. It holds 11 reactions and 8 genes.
The model file names no subsystems; reactions are grouped by the subsystem or pathway that their identifiers have in BiGG, VMH, KEGG or MetaCyc, so a group may be only a fragment of its pathway.
Identifiers like vei:Veis_0353 are KEGG genes, often of other species, which seem to stand in for this genome's matching genes.

- Indole-3-acetamide + H2O → Indoleacetate + NH3 in the cytosol. Indole Acetamide Hydrolase (EC 3.5.1.4), encoded by vei:Veis_0353 or mvq:MYVA_1393 or lagg:B0E33_10030.
- Tryptamine + H2O + O2 → Indoleacetaldehyde + NH3 + H2O2 in the cytosol. Tryptamine:Oxygen Oxidoreductase(Deaminating) (EC 1.4.3.22, 1.4.3.4, 1.4.3.6), encoded by ppc:HMPREF9154_2801.
- Serotonin + H2O + O2 → 5-Hydroxyindoleacetaldehyde + NH3 + H2O2 in the cytosol. Serotonin Oxidase (EC 1.4.3.4), encoded by ppc:HMPREF9154_2801.
- 3-Hydroxykynurenamine + O2 → Quinoline-4,8-diol + NH3 + H2O2 in the cytosol. 3-Hydroxykynurenamine:Oxygen Oxidoreductase(Deaminating)(Flavin-Containing) (EC 1.4.3.4), encoded by ppc:HMPREF9154_2801.
- 5-Hydroxykynurenamine + O2 → Quinoline-4,6-diol + NH3 + H2O2 in the cytosol. 5-Hydroxykynurenamine:Oxygen Oxidoreductase(Deaminating)(Flavin-Containing) (EC 1.4.3.4), encoded by ppc:HMPREF9154_2801.
- 2-Oxoadipate + NAD + CoA ⇌ Glutaryl-CoA + NADH + CO2 in the cytosol. 2-Oxoadipate Dehydrogenase Complex (EC 1.2.4.2, 1.8.1.4, 2.3.1.61), encoded by tdf:H9L22_04510.
- 2-Amino-3-carboxymuconate semialdehyde + H+ → 2-Aminomuconate semialdehyde + CO2 in the cytosol. 2-Amino-3-carboxymuconate semialdehyde carboxy-lyase (EC 4.1.1.45), encoded by cnc:CNE_2c03490.
- Acetyl-CoA + Serotonin → N-Acetylserotonin + CoA + H+ in the cytosol. Acetyl-CoA:aralkylamine N-acetyltransferase (EC 2.3.1.87), encoded by dto:TOL2_C19160.
- N-Formylkynurenine + H2O ⇌ L-Kynurenine + Formate + H+ in the cytosol. Arylformamidase (EC 3.5.1.9), encoded by smu:SMU_1172c.
- 5-Hydroxy-N-formylkynurenine + H2O ⇌ 5-Hydroxykynurenine + Formate + H+ in the cytosol. Aryl-formylamine amidohydrolase (EC 3.5.1.9), encoded by smu:SMU_1172c.
- Formylanthranilate + H2O ⇌ Formate + H+ + Anthranilate in the cytosol. N-Formylanthranilate amidohydrolase (EC 3.5.1.9), encoded by smu:SMU_1172c.

Genes: vei:Veis_0353, mvq:MYVA_1393, lagg:B0E33_10030, ppc:HMPREF9154_2801, tdf:H9L22_04510, cnc:CNE_2c03490, dto:TOL2_C19160, smu:SMU_1172c